Pyridoxal 5'-phosphate salvage in Phenylobacterium kunshanense

Class: Cofactor metabolism. Proteins placed by automatic annotation (unreviewed entries).

Sub-pathway: pyridoxal 5'-phosphate from pyridoxine 5'-phosphate
Step 1 of 1: pyridoxal 5'-phosphate synthase (EC 1.4.3.5). Genes: pdxH (DJ019_10560, A0A328BHN3)
  pyridoxine 5'-phosphate + O2 = pyridoxal 5'-phosphate + H2O2 [RHEA:15149]
  pyridoxamine 5'-phosphate + O2 + H2O = pyridoxal 5'-phosphate + H2O2 + NH4(+) [RHEA:15817]
